L-threonine degradation via oxydo-reductase pathway in Paenimyroides viscosum

Class: Amino-acid degradation. Proteins placed by automatic annotation (unreviewed entries).

Sub-pathway: glycine from L-threonine
Step 2 of 2: glycine C-acetyltransferase (EC 2.3.1.29). Genes: kbl (EG242_01130, A0A3P1B6Z9)
  glycine + acetyl-CoA = (2S)-2-amino-3-oxobutanoate + CoA [RHEA:20736]
